Organism: Pygocentrus nattereri. Proteins placed by automatic annotation (unreviewed entries).

Sub-pathway: L-serine from 3-phospho-D-glycerate
Step 1 of 3: phosphoglycerate dehydrogenase (EC 1.1.1.95). Genes: PHGDH (A0A3B4C5T5)
  (2R)-3-phosphoglycerate + NAD(+) = 3-phosphooxypyruvate + NADH + H(+) [RHEA:12641]
Step 2 of 3: phosphoserine transaminase (EC 2.6.1.52). Genes: PSAT1 (A0A3B4C4Z9)
  O-phospho-L-serine + 2-oxoglutarate = 3-phosphooxypyruvate + L-glutamate [RHEA:14329]
  4-(phosphooxy)-L-threonine + 2-oxoglutarate = (R)-3-hydroxy-2-oxo-4-phosphooxybutanoate + L-glutamate [RHEA:16573]
Step 3 of 3: phosphoserine phosphatase (EC 3.1.3.3). Genes: PSPH (A0A3B4EQ84)
  O-phospho-L-serine + H2O = L-serine + phosphate [RHEA:21208]
  O-phospho-D-serine + H2O = D-serine + phosphate [RHEA:24873]

Pathway: L-serine biosynthesis (amino-acid biosynthesis) in Pygocentrus nattereri.
